Coenzyme A biosynthesis in Sinorhizobium saheli

Class: Cofactor biosynthesis. Proteins placed by automatic annotation (unreviewed entries).

Sub-pathway: CoA from (R)-pantothenate
Step 1 of 5: pantothenate kinase (EC 2.7.1.33). Genes: coaA (ATB98_25095, A0A178Y5V0)
  (R)-pantothenate + ATP = (R)-4'-phosphopantothenate + ADP + H(+) [RHEA:16373]
Step 3 of 5: phosphopantothenoylcysteine decarboxylase (EC 4.1.1.36); phosphopantothenate--cysteine ligase (CTP) (EC 6.3.2.5). Genes: coaBC (ATB98_10665, A0A178YGM5)
  N-[(R)-4-phosphopantothenoyl]-L-cysteine + H(+) = (R)-4'-phosphopantetheine + CO2 [RHEA:16793]
  (R)-4'-phosphopantothenate + L-cysteine + CTP = N-[(R)-4-phosphopantothenoyl]-L-cysteine + CMP + diphosphate + H(+) [RHEA:19397]
Step 4 of 5: pantetheine-phosphate adenylyltransferase (EC 2.7.7.3). Genes: coaD (ATB98_24330, A0A178YNY6)
  (R)-4'-phosphopantetheine + ATP + H(+) = 3'-dephospho-CoA + diphosphate [RHEA:19801]
Step 5 of 5: dephospho-CoA kinase (EC 2.7.1.24). Genes: coaE (ATB98_25305, A0A178Y825)
  3'-dephospho-CoA + ATP = ADP + CoA + H(+) [RHEA:18245]
